Organism: Alteraurantiacibacter buctensis. Proteins placed by automatic annotation (unreviewed entries).

Sub-pathway: L-tryptophan from chorismate
Step 1 of 5: anthranilate synthase (EC 4.1.3.27). Genes: trpE (GRI99_11545, A0A844YZ81)
  chorismate + L-glutamine = anthranilate + pyruvate + L-glutamate + H(+) [RHEA:21732]
Step 2 of 5: anthranilate phosphoribosyltransferase (EC 2.4.2.18). Genes: trpD (GRI99_11555, A0A844YYK8)
  N-(5-phospho-beta-D-ribosyl)anthranilate + diphosphate = 5-phospho-alpha-D-ribose 1-diphosphate + anthranilate [RHEA:11768]
Step 3 of 5: phosphoribosylanthranilate isomerase (EC 5.3.1.24). Genes: trpF (GRI99_07595, A0A844YT48)
  N-(5-phospho-beta-D-ribosyl)anthranilate = 1-(2-carboxyphenylamino)-1-deoxy-D-ribulose 5-phosphate [RHEA:21540]
Step 4 of 5: indole-3-glycerol-phosphate synthase (EC 4.1.1.48). Genes: trpC (GRI99_11560, A0A844Z302)
  1-(2-carboxyphenylamino)-1-deoxy-D-ribulose 5-phosphate + H(+) = (1S,2R)-1-C-(indol-3-yl)glycerol 3-phosphate + CO2 + H2O [RHEA:23476]
Step 5 of 5: tryptophan synthase (EC 4.2.1.20). Genes: trpA (GRI99_07575, A0A844YXG7), trpB (GRI99_07585, A0A844Z0Q9)
  (1S,2R)-1-C-(indol-3-yl)glycerol 3-phosphate + L-serine = D-glyceraldehyde 3-phosphate + L-tryptophan + H2O [RHEA:10532]

Pathway: L-tryptophan biosynthesis (amino-acid biosynthesis) in Alteraurantiacibacter buctensis.
